AGORA2 Staphylococcus pseudintermedius ED99: Cholesterol metabolism
Organism: Staphylococcus pseudintermedius ED99
5 reactions and 5 genes.

1. Dimethylallyltranstransferase, EC 2.5.1.1
   Dimethylallyl diphosphate + Isopentenyl diphosphate => Geranyl diphosphate + Diphosphate  (cytosol)
   Genes: unknown genes and SPSE_RS06010 and unknown gene

2. Geranyltranstransferase, EC 2.5.1.10
   Geranyl diphosphate + Isopentenyl diphosphate => Farnesyl diphosphate + Diphosphate  (cytosol)
   Genes: (SPSE_RS06010 and unknown genes or SPSE_RS06010

3. Farnesyltranstransferase, EC 2.5.1.29
   Farnesyl diphosphate + Isopentenyl diphosphate => 2-trans,6-trans,10-trans-geranylgeranyl diphosphate(3-) + Diphosphate  (cytosol)
   Genes: SPSE_RS06240 or SPSE_RS06230

4. Farnesyltranstransferase (Trans, Trans, Cis-Geranylgeranyl Diphosphate-Generating), EC 2.5.1.-
   Farnesyl diphosphate + Isopentenyl diphosphate => Diphosphate + trans,trans,cis-Geranylgeranyl diphosphate  (cytosol)
   Genes: SPSE_RS07155

5. Squalene epoxidase (nad[c])
   H+ + NADH + O2 + squalene => (S)-2,3-epoxysqualene + H2O + NAD+  (cytosol)
   Genes: P3U61_RS06035

Genes: SPSE_RS06010, SPSE_RS06240, SPSE_RS06230, SPSE_RS07155, P3U61_RS06035